Organism: Weissella soli. Proteins placed by automatic annotation (unreviewed entries).

Sub-pathway: D-alanine from L-alanine
Step 1 of 1: alanine racemase (EC 5.1.1.1). Genes: acpS (DFP99_0894, A0A288Q893), DFP99_0491 (A0A370RZF3)
  L-alanine = D-alanine [RHEA:20249]

Pathway: D-alanine biosynthesis (amino-acid biosynthesis) in Weissella soli.
